Lipoprotein biosynthesis (signal peptide cleavage) in Magnetospirillum moscoviense

Class: Protein modification. Proteins placed by automatic annotation (unreviewed entries).

Other members. Genes: lspA (A6A05_08980, A0A178MVZ8)
